L-arabinan degradation in Pyronema omphalodes CBS 100304

Class: Glycan metabolism. Proteins placed by automatic annotation (unreviewed entries).

Other members. Genes: PCON_10215 (U4L3K9), PCON_05746 (U4L7P7), PCON_10433 (U4LGH6)
